Biosynthesis of various plant secondary metabolites - Undibacterium sp. KW1
KEGG pathway und00999
Organism: Undibacterium sp. KW1 (Prokaryotes > Bacteria > Betaproteobacteria > Undibacterium)
Projected from a reference pathway through KEGG orthologs, so not all of it need apply to this organism.
Class: Metabolism > Biosynthesis of other secondary metabolites

Reactions
* L-Methionine => S-Adenosyl-L-methionine. Orthophosphate + Diphosphate + S-Adenosyl-L-methionine <=> ATP + L-Methionine + H2O (R00177, EC 2.5.1.6). Catalysed by S-adenosylmethionine synthetase: metK (UNDKW_4727).
* cis-beta-D-Glucosyl-2-hydroxycinnamate => cis-2-Hydroxycinnamate. cis-beta-D-Glucosyl-2-hydroxycinnamate + H2O <=> cis-2-Hydroxycinnamate + D-Glucose (R04998, EC 3.2.1.21). Catalysed by beta-glucosidase: UNDKW_4170, UNDKW_0143; beta-glucosidase: UNDKW_0139, UNDKW_1035.
* 3-Dehydroshikimate => 3,5-Dehydroshikimate. 3-Dehydroshikimate + NADP+ <=> 3,5-Dehydroshikimate + NADPH + H+ (R12885, EC 1.1.1.25). Catalysed by shikimate dehydrogenase: aroE (UNDKW_4534).

Compounds on the reference map, across all species
S-Adenosyl-L-methionine; Acetyl-CoA; Oxaloacetate; L-Aspartate; L-Methionine; Phosphoenolpyruvate; L-Tryptophan; L-Phenylalanine; L-Tyrosine; Malonyl-CoA; Anthranilate; Agmatine; p-Coumaroyl-CoA; Chorismate; Prephenate; Caffeoyl-CoA; Geranylgeranyl diphosphate; Feruloyl-CoA; trans-Cinnamate; trans,trans-Farnesyl diphosphate; Indole; Shikimate; Coniferyl alcohol; Squalene; Bergaptol; Xanthotoxol; (S)-2,3-Epoxysqualene; 1-O-Galloyl-beta-D-glucose; 3-(2-Hydroxyphenyl)propanoate; Gallate; Scopolin; Bergapten; Scopoletin; trans-2-Hydroxycinnamate; Xanthotoxin; Isopimpinellin; Dihydrocoumarin; 3-Dehydroshikimate; 5-Hydroxyxanthotoxin; Indoleglycerol phosphate; p-Coumaroylagmatine; Pentagalloylglucose; DIMBOA-glucoside; trans-beta-D-Glucosyl-2-hydroxycinnamate; Nicotianamine; (+)-Pinoresinol; cis-2-Hydroxycinnamate; cis-beta-D-Glucosyl-2-hydroxycinnamate; Coumarin; Zeaxanthin; Dronabinol; Cannabidiol; Gramine; Hordatine A; Hordatine B; Crocetin; Crocin; beta-Amyrin; Echinocystic acid; Ginsenoside Rg1; Quillaic acid; Angelicin; Esculetin; Fraxetin; Marmesin; Psoralen; Scoparone; Umbelliferone; Deoxypodophyllotoxin; Dihydroanhydropodorhizol; Lariciresinol; Matairesinol; Cannabidiolic acid; Podophyllotoxin; 3-Hydroxyindolin-2-one; Indolin-2-one; 2'-Deoxymugineic acid; 3''-Deamino-3''-oxonicotianamine; Mugineic acid; 3-Epihydroxymugineic acid; 3-Epihydroxy-2'-deoxymugineic acid; HBOA; DIBOA; DIBOA-glucoside; Picrocrocin; Safranal; Oleanolic acid; trans-Crocetin (beta-D-glucosyl) (beta-D-gentibiosyl) ester; TRIBOA-glucoside; Isoscopoletin; Osthenol; Demethylsuberosin; Secoisolariciresinol; Feruloylagmatine; (+)-Columbianetin; Crocetin dialdehyde; (3S)-3-Hydroxycyclocitral; Dammarenediol-II; beta-D-Glucosyl crocetin; Bis(beta-D-glucosyl) crocetin; beta-D-Gentiobiosyl crocetin; Cannabigerolate; 3,5,7-Trioxododecanoyl-CoA; 2,4-Dihydroxy-6-pentylbenzoate; (-)-Lariciresinol; (-)-Pinoresinol; (+)-Secoisolariciresinol; Ginsenoside Rb1; Protopanaxadiol; Protopanaxatriol; Ginsenoside Rd; Ginsenoside Rg3; Ginsenoside F2; Ginsenoside F1; beta-Citraurin; Bursehernin; (-)-5'-Demethylyatein; Pluviatolide; 6-Hydroxyferuloyl-CoA; 3-(Aminomethyl)indole; (1H-Indol-3-yl)-N-methylmethanamine; Delta9-Tetrahydrocannabinolate; Sideretin; 2,4-Dihydroxycinnamoyl-CoA; Ginsenoside C-K; (20S)-Ginsenoside Rh2; Ginsenoside Rh1; Bergamottin; Epoxybergamottin; 6',7'-Dihydroxybergamottin; 3,5-Dehydroshikimate; 5,8-Dihydroxypsoralen; 8-Hydroxybergapten; 6,7,8-Trihydroxycoumarin; Quillaic acid 3-O-beta-D-glucuronide; Quillaic acid 3-O-beta-D-galactosyl-1,2-beta-D-glucuronide; Quillaic acid 3-O-beta-D-xylosyl-1,3-(beta-D-galactosyl-1,2)-beta-D-glucuronide; Quillaic acid 3-O-alpha-L-rhamnosyl-1,3-(beta-D-galactosyl-1,2)-beta-D-glucuronide; Quillaic acid 3-O-beta-D-xylosyl-1,3-(beta-D-galactosyl-1,2)-beta-D-glucuronide-28-O-beta-D-fucoside; Quillaic acid 3-O-alpha-L-rhamnosyl-1,3-(beta-D-galactosyl-1,2)-beta-D-glucuronide-28-O-beta-D-fucoside; Quillaic acid 3-O-beta-D-xylosyl-1,3-(beta-D-galactosyl-1,2)-beta-D-glucuronide-28-O-alpha-L-rhamnosyl-1,2-beta-D-fucoside; Quillaic acid 3-O-alpha-L-rhamnosyl-1,3-(beta-D-galactosyl-1,2)-beta-D-glucuronide-28-O-alpha-L-rhamnosyl-1,2-beta-D-fucoside; Quillaic acid 3-O-beta-D-xylosyl-1,3-(beta-D-galactosyl-1,2)-beta-D-glucuronide-28-O-beta-D-xylosyl-1,4-alpha-L-rhamnosyl-1,2-beta-D-fucoside; Quillaic acid 3-O-alpha-L-rhamnosyl-1,3-(beta-D-galactosyl-1,2)-beta-D-glucuronide-28-O-beta-D-xylosyl-1,4-alpha-L-rhamnosyl-1,2-beta-D-fucoside; Quillaic acid 3-O-beta-D-xylosyl-1,3-(beta-D-galactosyl-1,2)-beta-D-glucuronide-28-O-beta-D-xylosyl-1,3-beta-D-xylosyl-1,4-alpha-L-rhamnosyl-1,2-beta-D-fucoside; Quillaic acid 3-O-alpha-L-rhamnosyl-1,3-(beta-D-galactosyl-1,2)-beta-D-glucuronide-28-O-beta-D-xylosyl-1,3-beta-D-xylosyl-1,4-alpha-L-rhamnosyl-1,2-beta-D-fucoside; Quillaic acid 3-O-beta-D-xylosyl-1,3-(beta-D-galactosyl-1,2)-beta-D-glucuronide-28-O-beta-D-apiosyl-1,3-beta-D-xylosyl-1,4-alpha-L-rhamnosyl-1,2-beta-D-fucoside; Quillaic acid 3-O-alpha-L-rhamnosyl-1,3-(beta-D-galactosyl-1,2)-beta-D-glucuronide-28-O-beta-D-apiosyl-1,3-beta-D-xylosyl-1,4-alpha-L-rhamnosyl-1,2-beta-D-fucoside; Quillaic acid 3-O-beta-D-xylosyl-1,3-(beta-D-galactosyl-1,2)-beta-D-glucuronide 28-O-beta-D-apiosyl-1,3-beta-D-xylosyl-1,4-(beta-D-glucosyl-1,3)-alpha-L-rhamnosyl-1,2-(alpha-L-rhamnosyl-1,3)-4-O-acetyl-beta-D-fucoside

Related pathways
* Glycolysis / Gluconeogenesis; Citrate cycle (TCA cycle); Cysteine and methionine metabolism; Phenylalanine, tyrosine and tryptophan biosynthesis; Terpenoid backbone biosynthesis
